Organism: Sulfuritalea hydrogenivorans sk43H DSM 22779, genome GCF_000828635.1 (Betaproteobacteria); 19 of 27 orthologous groups of one pathway present.

- FimT, Type IV pilus assembly protein FimT or FimU (COG4970): SUTH_RS14515 (WP_171817377.1, 210 aa)
- GspD, Type II/type III secretion systems/type IV pilus secretin GspD/PulD/PilQ/YscC/InvG/EscC/HrcC,GspD/ SctC family (COG1450): SUTH_RS03635 (WP_041097164.1, 578 aa), SUTH_RS12455 (WP_171817362.1, 253 aa), SUTH_RS14245 (WP_231851022.1, 554 aa)
- GspE, Type II secretion system/type IV pilus assembly ATPase GspE/PulE/PilB (COG2804): SUTH_RS03585 (WP_041097150.1, 568 aa), SUTH_RS05095 (WP_041097578.1, 595 aa), SUTH_RS13910 (WP_041100073.1, 792 aa), SUTH_RS14255 (WP_041100176.1, 567 aa)
- GspF, Type II secretion system/type IV pilus membrane platform protein GspF/PulF/PilC (COG1459): SUTH_RS01715 (WP_041096613.1, 410 aa), SUTH_RS03590 (WP_041097152.1, 410 aa), SUTH_RS14260 (WP_041100179.1, 400 aa)
- GspL, Type II secretion system/type IV pilus alignment protein GspL/PulL/PilM (COG4972): SUTH_RS02905 (WP_231851093.1, 363 aa), SUTH_RS03615 (WP_052473166.1, 283 aa)
- GspM, Type II secretion system/type IV pilus alignment protein GspM/PulM/PilN (COG3166): SUTH_RS02910 (WP_041096951.1, 187 aa)
- GspO, Type II secretion system/type IV prepilin peptidase GspO/PulO/PilD (COG1989): SUTH_RS01710 (WP_041096611.1, 284 aa)
- GspO, Type II secretion system/type IV prepilin peptidase GspO/PulO/PilD (COG2165): SUTH_RS04130 (WP_041097311.1, 158 aa), SUTH_RS04135 (WP_041097313.1, 266 aa), SUTH_RS14285 (WP_084207422.1, 267 aa), SUTH_RS20175 (WP_041097156.1, 172 aa), SUTH_RS20180 (WP_171817304.1, 118 aa)
- ComE, Type II secretion system/DNA uptake membrane channel ComE/HofQ (COG4796): SUTH_RS02925 (WP_041096955.1, 745 aa)
- PilO, Type II secretion system/type IV pilus alignment protein PilO (COG3167): SUTH_RS02915 (WP_084207233.1, 250 aa), SUTH_RS03625 (WP_148312842.1, 241 aa)
- FimV, Type IV pilus assembly protein FimV (COG3170): SUTH_RS06450 (WP_052473353.1, 906 aa)
- PilE, Type IV pilus minor pilin/pseudopilin PilE (COG4968): SUTH_RS14510 (WP_041100254.1, 150 aa)
- PilF, Type IV pilus assembly pilotin PilF, contains TPR repeats (COG3063): SUTH_RS05245 (WP_041097612.1, 262 aa), SUTH_RS10685 (WP_171817354.1, 1129 aa), SUTH_RS16480 (WP_052473728.1, 568 aa), SUTH_RS18620 (WP_052473660.1, 465 aa)
- PilJ, PilJ domain of type IV pilus chemoreceptor PilJ (COG6004): SUTH_RS18520 (WP_052473577.1, 511 aa), SUTH_RS18630 (WP_052473668.1, 1104 aa)
- PilT, Type IV pilus retraction ATPase PilT/PilU (COG2805): SUTH_RS01320 (WP_041096478.1, 347 aa)
- PilV, Type IV pilus minor pilin/pseudopilin PilV (COG4967): SUTH_RS18635 (WP_052473670.1, 176 aa)
- PilW, Type IV pilus minor pilin/pseudopilin PilW (COG4966): SUTH_RS14525 (WP_171817378.1, 368 aa)
- PilX, Type IV pilus assembly protein PilX (COG4726): SUTH_RS18640 (WP_052473671.1, 215 aa)
- PilY1, Type IV pilus tip-associated adhesin PilY1 (COG3419): SUTH_RS20125 (WP_084207432.1, 1984 aa)
Not found in this genome: EpsS (COG6003), GspC (COG3031), GspN (COG6001), GspS (COG6002), PulJ (COG4795), PilA (COG4969), PilX2 (COG6006), PilY2 (COG6005)

Pathway or system: Type II secretion/Type IV pili.
